A KEGG organism pathway
Organism: Anaeromyxobacter paludicola (Prokaryotes > Bacteria > Myxococcota > Anaeromyxobacter)
The steps and any description are KEGG's general ones. This genome's genes are matched to them by orthology.

Genes:
* AMPC_27480: glycosyltransferase WbuB [K03208]
* AMPC_27490: colanic acid biosynthesis acetyltransferase WcaF [K03818; EC 2.3.1.-]
* AMPC_02240: serine acetyltransferase [K00640; EC 2.3.1.30]
* AMPC_11850: serine acetyltransferase [K00640; EC 2.3.1.30]

The pathway described above: Exopolysaccharide biosynthesis - Anaeromyxobacter paludicola
KEGG pathway apau00543
Class: Metabolism > Glycan biosynthesis and metabolism

Extracellular polysaccharides or exopolysaccharides (EPS) are diverse macromolecules synthesized by microorganisms and secreted into the surrounding environment. Major parts of biofilms for bacterial communities are formed by exopolysaccharides, such as colonic acid, alginate, Psl polysaccharide, poly-N-acetyl-glucosamine and vibrio polysaccharide. Other examples of EPSs include amylovoran and stewartan in plant-pathogenic bacteria, as well as industrially used xanthan.
